1,6-anhydro-N-acetylmuramate degradation in Alteribacter keqinensis

Class: Amino-sugar metabolism. Proteins placed by automatic annotation (unreviewed entries).

Member: anhydro-N-acetylmuramic acid kinase (EC 2.7.1.170). Genes: anmK (EBO34_15715, A0A3M7TM11)
  1,6-anhydro-N-acetyl-beta-muramate + ATP + H2O = N-acetyl-D-muramate 6-phosphate + ADP + H(+) [RHEA:24952]
